# Cell cycle organisation > cell cycle control > cyclin-dependent regulation > cyclin-dependent protein kinase complex > catalytic component CDKB

Organism: Sequoiadendron giganteum
Source: MapMan bin assignment (PLAZA 5.0)

Genes assigned to this bin (4):
SEGI_08373, SEGI_15142, SEGI_21575, SEGI_39140

Identifier: 13.1.1.2.2
Parent bin: Cell cycle organisation > cell cycle control > cyclin-dependent regulation > cyclin-dependent protein kinase complex
